Organism: Oryza brachyantha
Source: MapMan bin assignment (PLAZA 5.0)

Genes assigned to this bin (2):
- LOC102705978 (putative nuclear RNA export factor SDE5)
- OB01G18080

MapMan bin: RNA processing > messenger ribonucleoparticle (mRNP) export > TREX/THO mRNP trafficking complex > regulatory mRNA export factor (SDE5)
Identifier: 16.10.1.5
Parent bin: RNA processing > messenger ribonucleoparticle (mRNP) export > TREX/THO mRNP trafficking complex
